Glycine biosynthesis in Loktanella salsilacus

Class: Amino-acid biosynthesis. Proteins placed by automatic annotation (unreviewed entries).

Sub-pathway: glycine from L-serine
Step 1 of 1: glycine hydroxymethyltransferase (EC 2.1.2.1). Genes: glyA (SAMN04488004_1107, A0A1I4FRT0)
  (6R)-5,10-methylene-5,6,7,8-tetrahydrofolate + glycine + H2O = (6S)-5,6,7,8-tetrahydrofolate + L-serine [RHEA:15481]
